Organism: Colletotrichum fioriniae PJ7. Proteins placed by automatic annotation (unreviewed entries).

Sub-pathway: 2-oxobutanoate from L-threonine
Step 1 of 1: threonine ammonia-lyase (EC 4.3.1.19). Genes: CFIO01_09706 (A0A010S4U6)
  L-threonine = 2-oxobutanoate + NH4(+) [RHEA:22108]

Sub-pathway: L-isoleucine from 2-oxobutanoate
Step 1 of 4: acetolactate synthase (EC 2.2.1.6). Genes: CFIO01_06816 (A0A010Q304)
  2 pyruvate + H(+) = (2S)-2-acetolactate + CO2 [RHEA:25249]
Step 2 of 4: ketol-acid reductoisomerase (NADP(+)) (EC 1.1.1.86); ketol-acid reductoisomerase [NAD(P)(+)] (EC 1.1.1.383). Genes: CFIO01_12078 (A0A010SE45)
  (2R)-2,3-dihydroxy-3-methylbutanoate + NADP(+) = (2S)-2-acetolactate + NADPH + H(+) [RHEA:22068]
  (2R,3R)-2,3-dihydroxy-3-methylpentanoate + NADP(+) = (S)-2-ethyl-2-hydroxy-3-oxobutanoate + NADPH + H(+) [RHEA:13493]
Step 3 of 4: dihydroxy-acid dehydratase (EC 4.2.1.9). Genes: CFIO01_08509 (A0A010QJT1), CFIO01_13682 (A0A010R2R2), CFIO01_08998 (A0A010R9W5)
  (2R)-2,3-dihydroxy-3-methylbutanoate = 3-methyl-2-oxobutanoate + H2O [RHEA:24809]
  (2R,3R)-2,3-dihydroxy-3-methylpentanoate = (S)-3-methyl-2-oxopentanoate + H2O [RHEA:27694]

Not placed at a step:
Other members. Genes: CFIO01_10174 (A0A010RZ35)

Pathway: L-isoleucine biosynthesis (amino-acid biosynthesis) in Colletotrichum fioriniae PJ7.
